Organism: Caldibacillus thermoamylovorans. Proteins placed by automatic annotation (unreviewed entries).

Sub-pathway: D-glyceraldehyde 3-phosphate and beta-D-fructose 6-phosphate from D-ribose 5-phosphate and D-xylulose 5-phosphate (non-oxidative stage)
Step 2 of 3: transaldolase (EC 2.2.1.2). Genes: tal2-1 (BT1A1_0492, A0A090IQQ4), tal2-2 (BT1A1_2979, A0A090J288)
  D-sedoheptulose 7-phosphate + D-glyceraldehyde 3-phosphate = D-erythrose 4-phosphate + beta-D-fructose 6-phosphate [RHEA:17053]

Sub-pathway: D-ribulose 5-phosphate from D-glucose 6-phosphate (oxidative stage)
Step 1 of 3: glucose-6-phosphate dehydrogenase (NADP(+)) (EC 1.1.1.49); glucose-6-phosphate dehydrogenase [NAD(P)(+)] (EC 1.1.1.363). Genes: zwf (BT1A1_2138, A0A090KTC5)
  D-glucose 6-phosphate + NADP(+) = 6-phospho-D-glucono-1,5-lactone + NADPH + H(+) [RHEA:15841]
Step 3 of 3: phosphogluconate dehydrogenase (NADP(+)-dependent, decarboxylating) (EC 1.1.1.44). Genes: yqjI (BT1A1_2139, A0A090J282)
  6-phospho-D-gluconate + NADP(+) = D-ribulose 5-phosphate + CO2 + NADPH [RHEA:10116]

Pathway: pentose phosphate pathway (carbohydrate degradation) in Caldibacillus thermoamylovorans.
